Adenosylcobalamin biosynthesis in Desulfofundulus thermosubterraneus DSM 16057

Class: Cofactor biosynthesis. Proteins placed by automatic annotation (unreviewed entries).

Sub-pathway: cob(II)yrinate a,c-diamide from sirohydrochlorin (anaerobic route)
Step 6 of 10: cobalt-precorrin-5B (C(1))-methyltransferase (EC 2.1.1.195). Genes: cbiD (SAMN02745219_00956, A0A1M6DKW5)
  Co-precorrin-5B + S-adenosyl-L-methionine = Co-precorrin-6A + S-adenosyl-L-homocysteine [RHEA:26285]
Step 10 of 10: cobyrinate a,c-diamide synthase (glutamine-hydrolyzing) (EC 6.3.5.11). Genes: cbiA (SAMN02745219_00362, A0A1M6B9Z2), cbiA (SAMN02745219_00881, A0A1M6DAQ9)
  cob(II)yrinate + 2 L-glutamine + 2 ATP + 2 H2O = cob(II)yrinate a,c diamide + 2 L-glutamate + 2 ADP + 2 phosphate + 2 H(+) [RHEA:26289]

Sub-pathway: adenosylcobalamin from cob(II)yrinate a,c-diamide
Step 5 of 7: adenosylcobinamide-phosphate guanylyltransferase (EC 2.7.7.62); adenosylcobinamide kinase (EC 2.7.1.156). Genes: SAMN02745219_00359 (A0A1M6B9N3)
  adenosylcob(III)inamide phosphate + GTP + H(+) = adenosylcob(III)inamide-GDP + diphosphate [RHEA:22712]
  adenosylcob(III)inamide + GTP = adenosylcob(III)inamide phosphate + GDP + H(+) [RHEA:15765]
  adenosylcob(III)inamide + ATP = adenosylcob(III)inamide phosphate + ADP + H(+) [RHEA:15769]
Step 7 of 7: adenosylcobinamide-GDP ribazoletransferase (EC 2.7.8.26). Genes: cobS (SAMN02745219_00363, A0A1M6BA72)
  alpha-ribazole + adenosylcob(III)inamide-GDP = adenosylcob(III)alamin + GMP + H(+) [RHEA:16049]
  alpha-ribazole 5'-phosphate + adenosylcob(III)inamide-GDP = adenosylcob(III)alamin 5'-phosphate + GMP + H(+) [RHEA:23560]

Not placed at a step:
Member: threonine-phosphate decarboxylase (EC 4.1.1.81). Genes: SAMN02745219_00364 (A0A1M6BB02)
  O-phospho-L-threonine + H(+) = (R)-1-aminopropan-2-yl phosphate + CO2 [RHEA:11492]
Other members. Genes: cobD (SAMN02745219_00361, A0A1M6B9Z3), cobQ (SAMN02745219_00360, A0A1M6B9Z4), SAMN02745219_00953 (A0A1M6DKB7), SAMN02745219_00949 (A0A1M6DKD1), SAMN02745219_00947 (A0A1M6DKG9), SAMN02745219_00950 (A0A1M6DKQ3), SAMN02745219_00954 (A0A1M6DKZ7), SAMN02745219_00955 (A0A1M6DL28), SAMN02745219_00952 (A0A1M6DL96), cbiN (SAMN02745219_01114, A0A1M6E6B7), cbiM (SAMN02745219_01115, A0A1M6E6G0), SAMN02745219_01709 (A0A1M6GEP9)
